Sulfur metabolism - Clostridium butyricum
KEGG pathway cbut00920
Organism: Clostridium butyricum (Prokaryotes > Bacteria > Clostridia > Clostridium)
The steps and any description are KEGG's general ones. This genome's genes are matched to them by orthology.
Class: Metabolism > Energy metabolism

[Cysteine biosynthesis, serine => cysteine (module M00021, complete in this genome)]
1) L-Serine => O-Acetyl-L-serine. L-Serine + Acetyl-CoA <=> O-Acetyl-L-serine + CoA (R00586, EC 2.3.1.30). Catalysed by serine O-acetyltransferase: ATN24_04380.
2) O-Acetyl-L-serine + Hydrogen sulfide => L-Cysteine. O-Acetyl-L-serine + Hydrogen sulfide <=> L-Cysteine + Acetate (R00897, EC 2.5.1.47). Catalysed by cysteine synthase: ATN24_04375, ATN24_11125.

[Further reactions]
  Sulfate <=> Adenylyl sulfate. ATP + Sulfate <=> Diphosphate + Adenylyl sulfate (R00529, EC 2.7.7.4). Catalysed by sulfate adenylyltransferase subunit 2: ATN24_08830.
  Sulfite <=> Hydrogen sulfide. Hydrogen sulfide + 3 NADP+ + 3 H2O <=> Sulfite + 3 NADPH + 3 H+ (R00858, EC 1.8.1.2). Catalysed by anaerobic sulfite reductase subunit C: ATN24_17915, ATN24_12850; anaerobic sulfite reductase subunit A: ATN24_17925, ATN24_12860; anaerobic sulfite reductase subunit B: ATN24_17920, ATN24_12855.
  Adenylyl sulfate <=> Sulfite. AMP + Sulfite + FAD <=> Adenylyl sulfate + FADH2 (R08553, EC 1.8.99.2). Catalysed by adenylylsulfate reductase, subunit A: ATN24_08820; adenylylsulfate reductase, subunit B: ATN24_08825.
  3'-Phosphoadenylyl sulfate => Adenylyl sulfate. 3'-Phosphoadenylyl sulfate + H2O <=> Adenylyl sulfate + Orthophosphate (R00508, EC 3.1.3.7). Catalysed by bifunctional oligoribonuclease and PAP phosphatase NrnA: ATN24_07660.
  Sulfite <=> Hydrogen sulfide. Sulfite + 3 NADH + 3 H+ <=> Hydrogen sulfide + 3 NAD+ + 3 H2O (R10146). Catalysed by anaerobic sulfite reductase subunit C: ATN24_17915, ATN24_12850; anaerobic sulfite reductase subunit A: ATN24_17925, ATN24_12860; anaerobic sulfite reductase subunit B: ATN24_17920, ATN24_12855.
  L-Homoserine => O-Succinyl-L-homoserine. Succinyl-CoA + L-Homoserine <=> CoA + O-Succinyl-L-homoserine (R01777, EC 2.3.1.46). Catalysed by homoserine O-succinyltransferase/O-acetyltransferase: ATN24_14170.

[Other genes on the map]
  ATN24_08800: sulfate-binding protein [K23163]
  ATN24_08805: sulfate/thiosulfate transporter subunit [K02046]
  ATN24_08810: sulfate ABC transporter permease [K02047]
  ATN24_08815: ABC transporter [K02045; EC 7.3.2.3]
  ATN24_14495: taurine ABC transporter substrate-binding protein [K15551]
  ATN24_14500: taurine ABC transporter permease [K15552]
  ATN24_14490: ABC transporter ATP-binding protein [K10831; EC 7.6.2.7]

[Modules complete in this genome]
  Cysteine biosynthesis, serine => cysteine (M00021)
